Lipoate biosynthesis in Vagococcus penaei CD276T

Genome GCF_001998885.1 (Bacilli); 1 of 3 orthologous groups present.

- LplA, Lipoate-protein ligase A (COG0095; EC 6.3.1.20): BW732_RS08510 (WP_077276352.1, 335 aa), BW732_RS08930 (WP_077276424.1, 280 aa)
Not found in this genome: LipA (COG0320), LipB (COG0321)
